Organism: Streptomyces phaeolivaceus. Proteins placed by automatic annotation (unreviewed entries).

Member: coproporphyrinogen III oxidase (coproporphyrin-forming) (EC 1.3.3.15). Genes: hemG (F9278_37680, A0A5P8KCG6)
  coproporphyrinogen III + 3 O2 = coproporphyrin III + 3 H2O2 [RHEA:43436]
Member: coproporphyrin ferrochelatase (EC 4.99.1.9). Genes: cpfC (F9278_36910, A0A5P8KCV6)
  Fe-coproporphyrin III + 2 H(+) = coproporphyrin III + Fe(2+) [RHEA:49572]

Pathway: protoheme biosynthesis (porphyrin-containing compound metabolism) in Streptomyces phaeolivaceus.
